Organism: Davidia involucrata
Source: MapMan bin assignment (PLAZA 5.0)

Genes assigned to this bin (8):
Dinv20940, Dinv21004, Dinv34435, Dinv35519, Dinv37092, Dinv37726, Dinv39049, Dinv39654

MapMan bin: Solute transport > carrier-mediated transport > DMT superfamily > NST-TPT group > nucleotide sugar transporter (UUAT)
Identifier: 24.2.1.1.11
Parent bin: Solute transport > carrier-mediated transport > DMT superfamily > NST-TPT group
